Organism: Aquincola tertiaricarbonis RN12, genome GCF_023573145.1 (Betaproteobacteria); 2 of 3 orthologous groups of one pathway present.

- LipA, Lipoate synthase (COG0320; EC 2.8.1.8): MW290_RS04430 (WP_250196078.1, 338 aa), MW290_RS29430 (WP_250197897.1, 330 aa)
- LipB, Lipoate-protein ligase B (COG0321; EC 2.3.1.181): MW290_RS29435 (WP_250197898.1, 222 aa)
Not found in this genome: LplA (COG0095)

Pathway or system: Lipoate biosynthesis.
